FMN biosynthesis in Niabella drilacis

Class: Cofactor biosynthesis. Proteins placed by automatic annotation (unreviewed entries).

Sub-pathway: FMN from riboflavin (ATP route)
Step 1 of 1: riboflavin kinase (EC 2.7.1.26); FAD synthase (EC 2.7.7.2). Genes: SAMN04487894_11260 (A0A1G6WXF4)
  riboflavin + ATP = FMN + ADP + H(+) [RHEA:14357]
  FMN + ATP + H(+) = FAD + diphosphate [RHEA:17237]
